Pathway: Huntington disease - Bubalus bubalis (water buffalo)
KEGG pathway bbub05016
Organism: Bubalus bubalis (water buffalo) (Eukaryotes > Animals > Mammals > Artiodactyla)
Genes are placed on KEGG's reference pathway by orthology. The organism may not use every step.
Class: Human Diseases > Neurodegenerative disease

Interactions and regulation (reference wiring, genes placed by orthology):
- HTT has lost its interaction with REST/102398050 [REST].
- The complex of REST/102398050 [REST] + RCOR1 + SIN3A + HDAC2/HDAC1 represses expression of BDNF.
- HTT has lost its interaction with the complex of CLTA/CLTB/CLTC + AP2A1 group (AP2A1, AP2A2, AP2B1, AP2M1, AP2S1, 102397470 [AP2M1]) + HIP1.
- HTT activates MAPK8/MAPK10/MAPK9.
- MAPK8/MAPK10/MAPK9 inhibits KIF5A group (KIF5A, KIF5B, KIF5C, KLC3, KLC4, KLC2, 102395742 [KLC]) by phosphorylation.
- HTT has lost its interaction with HIP1.
- The complex of HIP1 + IFT57 + CASP8 activates CASP3.
- The complex of CREB1 group (CREB1, CREB3, CREB3L4, CREB3L3, CREB3L1, CREB3L2, CREB5) + HTT + TAF4B/TAF4 has lost its interaction with PPARGC1A.
- PPARGC1A has lost its interaction with NRF1, SOD1, SOD2 and GPX3 group (GPX3, GPX1, GPX7, GPX8, GPX2, GPX6, 102415716 [gpx]).
- HTT inhibits STX1A.
- STX1A inhibits CACNA1B.
- The complex of HTT + TP53 induces expression of BAX and BBC3.
- L-Glutamate activates GRM5, GRIN1/GRIN2B and GRIA1 group (GRIA1, GRIA2, GRIA3, GRIA4).
- GRM5 activates 102409250 [GNAQ].
- 102409250 [GNAQ] activates PLCB2 group (PLCB2, PLCB1, PLCB4, PLCB3).
- PLCB2 group activates D-myo-Inositol 1,4,5-trisphosphate.
- D-myo-Inositol 1,4,5-trisphosphate activates ITPR1.
- DLG4 activates GRIN1/GRIN2B.
- Calcium cation activates TGM2.
- HTT activates ITPR1.
- HTT inhibits SDHA/SDHB/SDHC and H0I40_mgp01 group (H0I40_mgp01, 102404930 [UQCRFS1], 102393946 [CYC1], 102405660 [QCR1], 102393356 [QCR2], 102402708 [QCR2], 102393147 [QCR6], 112578088 [QCR6], 112582984 [QCR6], 123465923 [QCR6], 102414919 [QCR7], 102416106 [QCR7], 123328075 [QCR7], 102393778 [QCR8], 123465060 [QCR9], 102389068 [QCR10], 102392517 [QCR10]).
- HTT indirectly inhibits KCNJ10.
- The complex of ERN1 + TRAF2 activates MAP3K5.
- MAP3K5 activates MAP2K7.
- MAP2K7 activates MAPK8/MAPK10/MAPK9 by phosphorylation.
- HTT activates MAP3K10.
- HTT inhibits the complex of PSMA6 group (PSMA6, PSMA2, PSMA4, PSMA7, PSMA8, PSMA5, PSMA1, PSMA3, PSMB6, PSMB7, PSMB3, PSMB2, PSMB5, PSMB1, PSMB4, 102389577 [PSMA6], 102396933 [PSMA2], 102393397 [PSMB6], 102412591 [PSMB6]) + PSMC2 group (PSMC2, PSMC1, PSMC6, PSMC3, PSMC5, PSMD2, PSMD1, PSMD3, PSMD9, PSMD12, PSMD11, PSMD6, PSMD7, PSMD13, PSMD4, PSMD14, PSMD8, ADRM1, 123465688 [PSMD7]).
- MAP3K10 activates MAP2K7 by phosphorylation.
- 102391189 [CYC]/112581627 [CYC] activates CASP9.
- CASP9 activates CASP3.
- APAF1 activates CASP9.
- MTOR inhibits the complex of ULK1/ULK2 + ATG13 + RB1CC1 + ATG101 by phosphorylation.
- AMBRA1 activates BECN2/BECN1 by phosphorylation.
- HTT inhibits BECN2/BECN1.
- ATG2B/ATG2A binds WIPI1/WIPI2.
- RB1CC1 activates the complex of BECN2/BECN1 + PIK3R4 + NRBF2 + PIK3C3 + ATG14 by phosphorylation.
- The complex of BECN2/BECN1 + PIK3R4 + NRBF2 + PIK3C3 + ATG14 activates 1-Phosphatidyl-1D-myo-inositol 3-phosphate.
- 1-Phosphatidyl-1D-myo-inositol 3-phosphate activates WIPI1/WIPI2.

Genes:
- SDHA (102416641): succinate dehydrogenase [ubiquinone] flavoprotein subunit, mitochondrial [K00234; EC 1.3.5.1]
- SDHB (102407691): succinate dehydrogenase [ubiquinone] iron-sulfur subunit, mitochondrial isoform X1 [K00235; EC 1.3.5.1]
- SDHC (102394201): succinate dehydrogenase cytochrome b560 subunit, mitochondrial isoform X3 [K00236]
- 102404930: ubiquinol-cytochrome c reductase iron-sulfur subunit [K00411; EC 7.1.1.8]
- H0I40_mgp01 (56055863): cytochrome b [K00412]
- 102393946: ubiquinol-cytochrome c reductase cytochrome c1 subunit [K00413]
- 102405660: ubiquinol-cytochrome c reductase core subunit 1 [K00414]
- 102393356: ubiquinol-cytochrome c reductase core subunit 2 [K00415]
- 102402708: ubiquinol-cytochrome c reductase core subunit 2 [K00415]
- 102393147: ubiquinol-cytochrome c reductase subunit 6 [K00416]
- 112578088: ubiquinol-cytochrome c reductase subunit 6 [K00416]
- 112582984: ubiquinol-cytochrome c reductase subunit 6 [K00416]
- 123465923: ubiquinol-cytochrome c reductase subunit 6 [K00416]
- 102414919: ubiquinol-cytochrome c reductase subunit 7 [K00417]
- 102416106: ubiquinol-cytochrome c reductase subunit 7 [K00417]
- 123328075: ubiquinol-cytochrome c reductase subunit 7 [K00417]
- 102393778: ubiquinol-cytochrome c reductase subunit 8 [K00418]
- 123465060: ubiquinol-cytochrome c reductase subunit 9 [K00419]
- 102389068: ubiquinol-cytochrome c reductase subunit 10 [K00420]
- 102392517: ubiquinol-cytochrome c reductase subunit 10 [K00420]
- GPX3 (102401218): glutathione peroxidase 3 [K00432; EC 1.11.1.9]
- GPX1 (102401699): glutathione peroxidase 1 [K00432; EC 1.11.1.9]
- GPX7 (102407351): glutathione peroxidase 7 [K00432; EC 1.11.1.9]
- GPX8 (102409369): probable glutathione peroxidase 8 isoform X1 [K00432; EC 1.11.1.9]
- GPX2 (102409693): glutathione peroxidase 2 [K00432; EC 1.11.1.9]
- 102415716: glutathione peroxidase [K00432; EC 1.11.1.9]
- GPX6 (102416485): glutathione peroxidase 6 [K00432; EC 1.11.1.9]
- PIK3C3 (102404618): phosphatidylinositol 3-kinase catalytic subunit type 3 isoform X1 [K00914; EC 2.7.1.137]
- APAF1 (102396152): apoptotic protease-activating factor 1 isoform X3 [K02084]
- ATP8 (56055857): ATP synthase F0 subunit 8 [K02125]
- ATP6 (56055835): ATP synthase F0 subunit 6 [K02126]
- ATP5PB (102398543): ATP synthase F(0) complex subunit B1, mitochondrial [K02127]
- ATP5MC1 (102397265): ATP synthase F(0) complex subunit C1, mitochondrial [K02128]
- ATP5MC3 (102411347): ATP synthase F(0) complex subunit C3, mitochondrial [K02128]
- ATP5MC2 (102414933): ATP synthase F(0) complex subunit C2, mitochondrial [K02128]
- ATP5PF (102392990): ATP synthase-coupling factor 6, mitochondrial [K02131]
- ATP5F1A (102413459): ATP synthase subunit alpha, mitochondrial [K02132]
- ATP5F1B (102405058): ATP synthase subunit beta, mitochondrial [K02133; EC 7.1.2.2]
- ATP5F1D (102406760): ATP synthase subunit delta, mitochondrial [K02134]
- 102394086: F-type H+-transporting ATPase subunit epsilon [K02135]
- 102394151: F-type H+-transporting ATPase subunit epsilon [K02135]
- 102409435: F-type H+-transporting ATPase subunit epsilon [K02135]
- ATP5F1E (102413202): ATP synthase subunit epsilon, mitochondrial [K02135]
- 102415750: F-type H+-transporting ATPase subunit epsilon [K02135]
- ATP5F1C (102401078): ATP synthase subunit gamma, mitochondrial isoform X2 [K02136]
- ATP5PO (102416612): ATP synthase subunit O, mitochondrial [K02137]
- 102400567: F-type H+-transporting ATPase subunit d [K02138]
- ATP5PD (102416157): ATP synthase subunit d, mitochondrial [K02138]
- BAX (102400076): apoptosis regulator BAX isoform X1 [K02159]
- CASP3 (102415768): caspase-3 [K02187; EC 3.4.22.56]
- COX1 (56055854): cytochrome c oxidase subunit I [K02256; EC 7.1.1.9]
- COX2 (56055856): cytochrome c oxidase subunit II [K02261]
- COX3 (56055836): cytochrome c oxidase subunit III [K02262]
- 102389794: cytochrome c oxidase subunit 4 [K02263]
- 102403818: cytochrome c oxidase subunit 4 [K02263]
- 102403241: cytochrome c oxidase subunit 5a [K02264]
- 102407546: cytochrome c oxidase subunit 5b [K02265]
- 102410790: cytochrome c oxidase subunit 5b [K02265]
- 102395257: cytochrome c oxidase subunit 6a [K02266]
- 102395499: cytochrome c oxidase subunit 6a [K02266]
- 102411768: cytochrome c oxidase subunit 6a [K02266]
- 102391576: cytochrome c oxidase subunit 6b [K02267]
- 102413847: cytochrome c oxidase subunit 6b [K02267]
- 102398794: cytochrome c oxidase subunit 6c [K02268]
- 123329348: cytochrome c oxidase subunit 6c [K02268]
- 123333121: cytochrome c oxidase subunit 6c [K02268]
- 102393658: cytochrome c oxidase subunit 7a [K02270]
- 102395196: cytochrome c oxidase subunit 7a [K02270]
- 102397215: cytochrome c oxidase subunit 7a [K02270]
- 102400348: cytochrome c oxidase subunit 7a [K02270]
- COX7A2L (102404294): cytochrome c oxidase subunit 7a [K02270]
- 102407803: cytochrome c oxidase subunit 7a [K02270]
- 123327865: cytochrome c oxidase subunit 7a [K02270]
- 123331570: cytochrome c oxidase subunit 7a [K02270]
- 123331610: cytochrome c oxidase subunit 7a [K02270]
- 123332034: cytochrome c oxidase subunit 7a [K02270]
- 123332056: cytochrome c oxidase subunit 7a [K02270]
- 123334257: cytochrome c oxidase subunit 7a [K02270]
- 102395589: cytochrome c oxidase subunit 7b [K02271]
- 102396784: cytochrome c oxidase subunit 7b [K02271]
- 102401698: cytochrome c oxidase subunit 7b [K02271]
- 102406515: cytochrome c oxidase subunit 7b [K02271]
- 102411142: cytochrome c oxidase subunit 7b [K02271]
- 102413395: cytochrome c oxidase subunit 7b [K02271]
- 102389855: cytochrome c oxidase subunit 7c [K02272]
- 102391265: cytochrome c oxidase subunit 7c [K02272]
- 102391573: cytochrome c oxidase subunit 7c [K02272]
- 102399788: cytochrome c oxidase subunit 7c [K02272]
- 102400788: cytochrome c oxidase subunit 7c [K02272]
- 102401461: cytochrome c oxidase subunit 7c [K02272]
- 102404630: cytochrome c oxidase subunit 7c [K02272]
- 102407133: cytochrome c oxidase subunit 7c [K02272]
- 102407968: cytochrome c oxidase subunit 7c [K02272]
- 102408049: cytochrome c oxidase subunit 7c [K02272]
- 112581375: cytochrome c oxidase subunit 7c [K02272]
- 123331105: cytochrome c oxidase subunit 7c [K02272]
- 123465130: cytochrome c oxidase subunit 7c [K02272]
- 102398834: cytochrome c oxidase subunit 8 [K02273]
- 102406763: cytochrome c oxidase subunit 8 [K02273]
- 123333838: cytochrome c oxidase subunit 8 [K02273]
- PSMA1 (102395089): proteasome subunit alpha type-1 isoform X2 [K02725; EC 3.4.25.1]
- 102396933: 20S proteasome subunit alpha 2 [K02726; EC 3.4.25.1]
- PSMA2 (102404693): proteasome subunit alpha type-2 [K02726; EC 3.4.25.1]
- PSMA3 (102390482): proteasome subunit alpha type-3 isoform X2 [K02727; EC 3.4.25.1]
- PSMA4 (102394294): proteasome subunit alpha type-4 [K02728; EC 3.4.25.1]
- PSMA5 (102404589): proteasome subunit alpha type-5 [K02729; EC 3.4.25.1]
- 102389577: 20S proteasome subunit alpha 1 [K02730; EC 3.4.25.1]
- PSMA6 (102413718): proteasome subunit alpha type-6 isoform X1 [K02730; EC 3.4.25.1]
- PSMA7 (102409916): proteasome subunit alpha type-7 [K02731; EC 3.4.25.1]
- PSMA8 (102414651): proteasome subunit alpha-type 8 isoform X1 [K02731; EC 3.4.25.1]
- PSMB1 (102395181): proteasome subunit beta type-1 isoform X1 [K02732; EC 3.4.25.1]
- PSMB2 (102407724): proteasome subunit beta type-2 isoform X1 [K02734; EC 3.4.25.1]
- PSMB3 (102412893): proteasome subunit beta type-3 [K02735; EC 3.4.25.1]
- PSMB4 (102395092): proteasome subunit beta type-4 [K02736; EC 3.4.25.1]
- PSMB5 (102405437): proteasome subunit beta type-5 [K02737; EC 3.4.25.1]
- 102393397: 20S proteasome subunit beta 1 [K02738; EC 3.4.25.1]
- 102412591: 20S proteasome subunit beta 1 [K02738; EC 3.4.25.1]
- PSMB6 (123464563): proteasome subunit beta type-6 [K02738; EC 3.4.25.1]
- PSMB7 (102401903): proteasome subunit beta type-7 isoform X1 [K02739; EC 3.4.25.1]
- POLR2A (102391333): DNA-directed RNA polymerase II subunit RPB1 [K03006; EC 2.7.7.6]
- POLR2L (102413082): DNA-directed RNA polymerases I, II, and III subunit RPABC5 [K03007]
- POLR2J (102411604): DNA-directed RNA polymerase II subunit RPB11-a [K03008]
- POLR2K (102404410): DNA-directed RNA polymerases I, II, and III subunit RPABC4 [K03009]
- POLR2B (102398590): DNA-directed RNA polymerase II subunit RPB2 [K03010; EC 2.7.7.6]
- POLR2C (102391330): DNA-directed RNA polymerase II subunit RPB3 isoform X1 [K03011]
- POLR2D (102412943): DNA-directed RNA polymerase II subunit RPB4 isoform X1 [K03012]
- POLR2E (102403834): DNA-directed RNA polymerases I, II, and III subunit RPABC1 isoform X1 [K03013]
- POLR2F (102414403): DNA-directed RNA polymerases I, II, and III subunit RPABC2 isoform X1 [K03014]
- POLR2G (102389795): DNA-directed RNA polymerase II subunit RPB7 [K03015]
- POLR2H (102407019): DNA-directed RNA polymerases I, II, and III subunit RPABC3 [K03016]
- POLR2I (102402864): DNA-directed RNA polymerase II subunit RPB9 [K03017]
- PSMD2 (102406698): 26S proteasome non-ATPase regulatory subunit 2 [K03028]
- PSMD4 (102390745): 26S proteasome non-ATPase regulatory subunit 4 isoform X2 [K03029]
- PSMD14 (102396548): 26S proteasome non-ATPase regulatory subunit 14 isoform X2 [K03030]
- PSMD8 (102415305): 26S proteasome non-ATPase regulatory subunit 8 isoform X1 [K03031]
- PSMD1 (102397267): 26S proteasome non-ATPase regulatory subunit 1 isoform X1 [K03032]
- PSMD3 (102405679): 26S proteasome non-ATPase regulatory subunit 3 [K03033]
- PSMD12 (102396817): 26S proteasome non-ATPase regulatory subunit 12 [K03035]
- PSMD11 (102400000): 26S proteasome non-ATPase regulatory subunit 11 [K03036]
- PSMD6 (102411122): 26S proteasome non-ATPase regulatory subunit 6 isoform X1 [K03037]
- PSMD7 (102390594): 26S proteasome non-ATPase regulatory subunit 7 [K03038]
- 123465688: 26S proteasome regulatory subunit N8 [K03038]
- PSMD13 (102404364): 26S proteasome non-ATPase regulatory subunit 13 isoform X3 [K03039]
- PSMC2 (102391163): 26S proteasome regulatory subunit 7 [K03061]
- PSMC1 (102396902): 26S proteasome regulatory subunit 4 [K03062]
- PSMC6 (102400517): 26S proteasome regulatory subunit 10B [K03064]
- PSMC3 (102400430): 26S proteasome regulatory subunit 6A isoform X1 [K03065]
- PSMC5 (102407673): 26S proteasome regulatory subunit 8 isoform X1 [K03066]
- TBPL2 (102394310): TATA box-binding protein-like 2 isoform X1 [K03120]
- TBP (102395512): TATA-box-binding protein [K03120]
- TBPL1 (102407125): TATA box-binding protein-like 1 [K03120]
- 102408938: TATA-box-binding protein-like isoform X2 [K03120]
- TAF4B (102414987): transcription initiation factor TFIID subunit 4B isoform X2 [K03129]
- TAF4 (102415083): transcription initiation factor TFIID subunit 4 [K03129]
- TRAF2 (102395129): TNF receptor-associated factor 2 isoform X2 [K03173; EC 2.3.2.27]
- ND1 (56055846): NADH dehydrogenase subunit 1 [K03878; EC 7.1.1.2]
- ND2 (56055849): NADH dehydrogenase subunit 2 [K03879; EC 7.1.1.2]
- ND3 (56055858): NADH dehydrogenase subunit 3 [K03880; EC 7.1.1.2]
- ND4 (56055839): NADH dehydrogenase subunit 4 [K03881; EC 7.1.1.2]
- ND4L (56055859): NADH dehydrogenase subunit 4L [K03882; EC 7.1.1.2]
- ND5 (56055862): NADH dehydrogenase subunit 5 [K03883; EC 7.1.1.2]
- ND6 (60338993): NADH dehydrogenase subunit 6 [K03884; EC 7.1.1.2]
- NDUFS1 (102405427): NADH-ubiquinone oxidoreductase 75 kDa subunit, mitochondrial [K03934; EC 7.1.1.2]
- NDUFS2 (102398319): NADH dehydrogenase [ubiquinone] iron-sulfur protein 2, mitochondrial [K03935; EC 7.1.1.2]
- NDUFS3 (102416108): NADH dehydrogenase [ubiquinone] iron-sulfur protein 3, mitochondrial [K03936; EC 7.1.1.2]
- NDUFS4 (102406585): NADH dehydrogenase [ubiquinone] iron-sulfur protein 4, mitochondrial [K03937]
- 102413806: NADH dehydrogenase (ubiquinone) Fe-S protein 4 [K03937]
- NDUFS5 (102399442): NADH dehydrogenase [ubiquinone] iron-sulfur protein 5 [K03938]
- NDUFS6 (102399952): NADH dehydrogenase [ubiquinone] iron-sulfur protein 6, mitochondrial [K03939]
- NDUFS7 (102410245): NADH dehydrogenase [ubiquinone] iron-sulfur protein 7, mitochondrial isoform X1 [K03940; EC 7.1.1.2]
- NDUFS8 (102404017): NADH dehydrogenase [ubiquinone] iron-sulfur protein 8, mitochondrial [K03941; EC 7.1.1.2]
- NDUFV1 (102392160): NADH dehydrogenase [ubiquinone] flavoprotein 1, mitochondrial [K03942; EC 7.1.1.2]
- NDUFV2 (102391135): LOW QUALITY PROTEIN: NADH dehydrogenase [ubiquinone] flavoprotein 2, mitochondrial [K03943; EC 7.1.1.2]
- 123329675: NADH dehydrogenase (ubiquinone) flavoprotein 2 [K03943; EC 7.1.1.2]
- 123465012: NADH dehydrogenase (ubiquinone) flavoprotein 2 [K03943; EC 7.1.1.2]
- NDUFV3 (102392551): NADH dehydrogenase [ubiquinone] flavoprotein 3, mitochondrial isoform X1 [K03944]
- NDUFA1 (102393322): NADH dehydrogenase [ubiquinone] 1 alpha subcomplex subunit 1 [K03945]
- 102397866: NADH dehydrogenase (ubiquinone) 1 alpha subcomplex subunit 1 [K03945]
- 102399339: NADH dehydrogenase (ubiquinone) 1 alpha subcomplex subunit 1 [K03945]
- 102403959: NADH dehydrogenase (ubiquinone) 1 alpha subcomplex subunit 1 [K03945]
- NDUFA2 (102400357): NADH dehydrogenase [ubiquinone] 1 alpha subcomplex subunit 2 [K03946]
- NDUFA3 (102407400): NADH dehydrogenase [ubiquinone] 1 alpha subcomplex subunit 3 [K03947]
- COXFA4 (102395667): cytochrome c oxidase subunit NDUFA4 [K03948]
- COXFA4L2 (102399223): NADH dehydrogenase [ubiquinone] 1 alpha subcomplex subunit 4-like 2 [K03948]
- 102414391: NADH dehydrogenase (ubiquinone) 1 alpha subcomplex subunit 4 [K03948]
- NDUFA5 (102410078): NADH dehydrogenase [ubiquinone] 1 alpha subcomplex subunit 5 isoform X1 [K03949]
- NDUFA6 (102406535): NADH dehydrogenase [ubiquinone] 1 alpha subcomplex subunit 6 [K03950]
- NDUFA7 (123466177): NADH dehydrogenase [ubiquinone] 1 alpha subcomplex subunit 7 [K03951]
- NDUFA8 (102397729): NADH dehydrogenase [ubiquinone] 1 alpha subcomplex subunit 8 [K03952]
- NDUFA9 (102410584): NADH dehydrogenase [ubiquinone] 1 alpha subcomplex subunit 9, mitochondrial [K03953]
- NDUFA10 (102411879): NADH dehydrogenase [ubiquinone] 1 alpha subcomplex subunit 10, mitochondrial isoform X1 [K03954]
- NDUFAB1 (102409907): acyl carrier protein, mitochondrial isoform X2 [K03955]
- NDUFA11 (102391367): NADH dehydrogenase [ubiquinone] 1 alpha subcomplex subunit 11 [K03956]
- NDUFB2 (102400746): NADH dehydrogenase [ubiquinone] 1 beta subcomplex subunit 2, mitochondrial [K03958]
- NDUFB3 (102411843): NADH dehydrogenase [ubiquinone] 1 beta subcomplex subunit 3 isoform X2 [K03959]
- NDUFB4 (102399781): NADH dehydrogenase [ubiquinone] 1 beta subcomplex subunit 4 [K03960]
- NDUFB5 (102397930): NADH dehydrogenase [ubiquinone] 1 beta subcomplex subunit 5, mitochondrial [K03961]
- NDUFB6 (102389346): NADH dehydrogenase [ubiquinone] 1 beta subcomplex subunit 6 [K03962]
- NDUFB7 (102397986): NADH dehydrogenase [ubiquinone] 1 beta subcomplex subunit 7 [K03963]
- NDUFB8 (102412674): NADH dehydrogenase [ubiquinone] 1 beta subcomplex subunit 8, mitochondrial isoform X2 [K03964]
- 123328312: NADH dehydrogenase (ubiquinone) 1 beta subcomplex subunit 8 [K03964]
- NDUFB9 (102405027): NADH dehydrogenase [ubiquinone] 1 beta subcomplex subunit 9 [K03965]
- NDUFB10 (102394658): NADH dehydrogenase [ubiquinone] 1 beta subcomplex subunit 10 [K03966]
- NDUFC1 (102396466): NADH dehydrogenase [ubiquinone] 1 subunit C1, mitochondrial [K03967]
- NDUFC2 (102407983): NADH dehydrogenase [ubiquinone] 1 subunit C2 [K03968]
- BDNF (102395046): brain-derived neurotrophic factor isoform X1 [K04355]
- CASP8 (102412929): caspase-8 [K04398; EC 3.4.22.61]
- CASP9 (102412012): caspase-9 [K04399; EC 3.4.22.62]
- MAP3K10 (102409579): mitogen-activated protein kinase kinase kinase 10 isoform X1 [K04418; EC 2.7.11.25]
- MAP3K5 (102408502): mitogen-activated protein kinase kinase kinase 5 isoform X2 [K04426; EC 2.7.11.25]
- MAP2K7 (102404881): dual specificity mitogen-activated protein kinase kinase 7 isoform X2 [K04431; EC 2.7.12.2]
- MAPK8 (102393434): mitogen-activated protein kinase 8 isoform X2 [K04440; EC 2.7.11.24]
- MAPK10 (102396572): mitogen-activated protein kinase 10 isoform X2 [K04440; EC 2.7.11.24]
- MAPK9 (102403452): mitogen-activated protein kinase 9 isoform X5 [K04440; EC 2.7.11.24]
- TP53 (102402069): cellular tumor antigen p53 isoform X1 [K04451]
- EP300 (102394197): histone acetyltransferase p300 isoform X4 [K04498; EC 2.3.1.48]
- CREBBP (102403750): CREB-binding protein isoform X1 [K04498; EC 2.3.1.48]
- HTT (102416640): huntingtin [K04533]
- HIP1 (102401612): huntingtin interacting protein 1 [K04559]
- STX1A (102395420): syntaxin-1A isoform X2 [K04560]
- SOD2 (102411800): superoxide dismutase, Fe-Mn family [K04564; EC 1.15.1.1]
- SOD1 (102414313): superoxide dismutase [Cu-Zn] [K04565; EC 1.15.1.1]
- GRM5 (102399934): metabotropic glutamate receptor 5 [K04604]
- 102409250: guanine nucleotide-binding protein G(q) subunit alpha [K04634]
- IFT57 (102395086): intraflagellar transport protein 57 homolog [K04638]
- CLTA (102415424): clathrin light chain A isoform X1 [K04644]
- CLTB (102398136): clathrin light chain B isoform X1 [K04645]
- CLTC (102399812): clathrin heavy chain 1 isoform X4 [K04646]
- HAP1 (102401486): huntingtin-associated protein 1 [K04647]
- DCTN1 (102397461): dynactin subunit 1 isoform X1 [K04648]
- SP1 (102392142): transcription factor Sp1 isoform X1 [K04684]
- CACNA1B (102395660): voltage-dependent N-type calcium channel subunit alpha-1B isoform X1 [K04849]
- ITPR1 (102412452): inositol 1,4,5-trisphosphate receptor type 1 isoform X8 [K04958]
- KCNJ10 (102413391): potassium inwardly-rectifying channel subfamily J member 10 [K05003]
- GRIA1 (102406405): glutamate receptor 1 isoform X3 [K05197]
- GRIA2 (102391738): glutamate receptor 2 isoform X4 [K05198]
- GRIA3 (102399596): glutamate receptor 3 isoform X2 [K05199]
- GRIA4 (102409370): glutamate receptor 4 isoform X1 [K05200]
- GRIN1 (102403040): glutamate receptor ionotropic, NMDA 1 isoform X4 [K05208]
- GRIN2B (102412577): glutamate receptor ionotropic, NMDA 2B [K05210]
- SLC1A2 (102403158): excitatory amino acid transporter 2 isoform X2 [K05613]
- SLC1A3 (102416673): excitatory amino acid transporter 1 isoform X1 [K05614]
- TGM2 (102394112): transglutaminase 2 [K05625; EC 2.3.2.13]
- PLCB2 (102389945): 1-phosphatidylinositol 4,5-bisphosphate phosphodiesterase beta-2 isoform X1 [K05858; EC 3.1.4.11]
- PLCB1 (102405830): 1-phosphatidylinositol 4,5-bisphosphate phosphodiesterase beta-1 isoform X2 [K05858; EC 3.1.4.11]
- PLCB4 (102412320): 1-phosphatidylinositol 4,5-bisphosphate phosphodiesterase beta-4 isoform X3 [K05858; EC 3.1.4.11]
- PLCB3 (102413748): 1-phosphatidylinositol 4,5-bisphosphate phosphodiesterase beta-3 isoform X1 [K05858; EC 3.1.4.11]
- VDAC1 (102409656): voltage-dependent anion-selective channel protein 1 [K05862]
- SLC25A6 (102400898): ADP/ATP translocase 3 [K05863]
- SLC25A31 (102405012): ADP/ATP translocase 4 [K05863]
- 102413761: ADP/ATP translocase 2-like [K05863]
- SLC25A4 (102413768): ADP/ATP translocase 1 [K05863]
- SLC25A5 (102415498): ADP/ATP translocase 2 [K05863]
- CREB1 (102401906): cyclic AMP-responsive element-binding protein 1 isoform X1 [K05870]
- HDAC2 (102400806): histone deacetylase 2 [K06067; EC 3.5.1.98]
- HDAC1 (102407100): histone deacetylase 1 isoform X1 [K06067; EC 3.5.1.98]
- ADRM1 (102412438): proteasomal ubiquitin receptor ADRM1 isoform X1 [K06691]
- PSMD9 (102401028): 26S proteasome non-ATPase regulatory subunit 9 isoform X1 [K06693]
- PPARGC1A (102407123): alpha peroxisome proliferator-activated receptor gamma coactivator 1-alpha [K07202]
- MTOR (102407977): serine/threonine-protein kinase mTOR [K07203; EC 2.7.11.1]
- TUBA8 (102394738): tubulin alpha-8 chain [K07374]
- 102397197: tubulin alpha-1D chain isoform X1 [K07374]
- 102397626: tubulin alpha-4A chain [K07374]
- 102399969: tubulin alpha-1B chain [K07374]
- 102405836: tubulin alpha-1C chain [K07374]
- TUBAL3 (102405981): tubulin alpha chain-like 3 [K07374]
- 102412090: tubulin alpha-1A chain-like [K07374]
- 102414462: tubulin alpha-1A chain [K07374]
- 102415619: tubulin alpha-1A chain [K07374]
- 112579865: tubulin alpha-3 chain [K07374]
- 112584592: tubulin alpha-1C chain [K07374]
- TUBB6 (102396504): tubulin beta-6 chain [K07375]
- TUBB2A (102398816): tubulin beta-2A chain [K07375]
- TUBB3 (102403160): tubulin beta-3 chain [K07375]
- TUBB4B (102407148): tubulin beta-4B chain [K07375]
- TUBB4A (102410657): tubulin beta-4A chain [K07375]
- 102411164: tubulin beta-2B chain [K07375]
- TUBB1 (102412866): tubulin beta-1 chain isoform X1 [K07375]
- TUBB (102413762): tubulin beta chain [K07375]
- ULK2 (102397685): serine/threonine-protein kinase ULK2 isoform X6 [K08269; EC 2.7.11.1]
- ATG13 (102412504): autophagy-related protein 13 isoform X6 [K08331]
- PIK3R4 (102401715): phosphoinositide 3-kinase regulatory subunit 4 [K08333; EC 2.7.11.1]
- BECN2 (102393899): beclin-2 [K08334]
- BECN1 (102406464): beclin-1 isoform X1 [K08334]
- 102391189: cytochrome c [K08738]
- 112581627: cytochrome c [K08738]
- UCP1 (102389753): mitochondrial brown fat uncoupling protein 1 isoform X3 [K08769]
- ERN1 (102404660): serine/threonine-protein kinase/endoribonuclease IRE1 isoform X1 [K08852; EC 2.7.11.1, 3.1.26.-]
- CREB5 (102400864): cyclic AMP-responsive element-binding protein 5 isoform X4 [K09047]
- CREB3 (102395032): cyclic AMP-responsive element-binding protein 3 [K09048]
- CREB3L4 (102398301): cyclic AMP-responsive element-binding protein 3-like protein 4 isoform X2 [K09048]
- CREB3L3 (102400784): cyclic AMP-responsive element-binding protein 3-like protein 3 isoform X1 [K09048]
- CREB3L1 (102406078): cyclic AMP-responsive element-binding protein 3-like protein 1 isoform X1 [K09048]
- CREB3L2 (102416630): cyclic AMP-responsive element-binding protein 3-like protein 2 [K09048]
- REST (102396779): RE1-silencing transcription factor [K09222]
- 102398050: RE1-silencing transcription factor [K09222]
- PPIF (102390799): peptidyl-prolyl cis-trans isomerase F, mitochondrial isoform X1 [K09565; EC 5.2.1.8]
- BBC3 (102415717): bcl-2-binding component 3 [K10132]
- KIF5A (102391540): kinesin heavy chain isoform X1 [K10396; EC 5.6.1.3]
- KIF5B (102411476): kinesin-1 heavy chain isoform X3 [K10396; EC 5.6.1.3]
- KIF5C (102414769): kinesin heavy chain [K10396; EC 5.6.1.3]
- KLC3 (102393649): kinesin light chain 3 [K10407]
- 102395742: kinesin light chain 1 isoform X11 [K10407]
- KLC4 (102399828): kinesin light chain 4 [K10407]
- KLC2 (102415008): kinesin light chain 2 isoform X1 [K10407]
- DNAH1 (102389688): dynein axonemal heavy chain 1 [K10408]
- DNAH11 (102389851): dynein axonemal heavy chain 11 isoform X1 [K10408]
- DNAH12 (102390930): dynein axonemal heavy chain 12 isoform X1 [K10408]
- DNAH9 (102393253): dynein axonemal heavy chain 9 isoform X2 [K10408]
- DNAH5 (102396056): dynein axonemal heavy chain 5 [K10408]
- DNAH7 (102397514): dynein axonemal heavy chain 7 [K10408]
- DNAH17 (102398190): dynein axonemal heavy chain 17 isoform X2 [K10408]
- DNAH8 (102401380): dynein axonemal heavy chain 8 [K10408]
- DNAH2 (102402712): dynein axonemal heavy chain 2 isoform X1 [K10408]
- DNAH10 (102403978): dynein axonemal heavy chain 10 [K10408]
- DNAH14 (102406365): dynein axonemal heavy chain 14 [K10408]
- DNAH3 (102410308): dynein axonemal heavy chain 3 [K10408]
- DNAH6 (102413029): dynein axonemal heavy chain 6 [K10408]
- DNAI1 (102398598): dynein axonemal intermediate chain 1 isoform X1 [K10409]
- DNALI1 (102407414): axonemal dynein light intermediate polypeptide 1 [K10410]
- DNAL1 (102410213): dynein axonemal light chain 1 [K10411]
- DNAL4 (102398553): dynein axonemal light chain 4 isoform X2 [K10412]
- DCTN2 (102406470): dynactin subunit 2 isoform X4 [K10424]
- DCTN3 (102395853): dynactin subunit 3 isoform X2 [K10425]
- DCTN4 (102396810): dynactin subunit 4 isoform X1 [K10426]
- DCTN5 (102409031): dynactin subunit 5 [K10427]
- DCTN6 (102395205): dynactin subunit 6 [K10428]
- DNAI2 (102389003): dynein axonemal intermediate chain 2 isoform X1 [K11143]
- 102390304: NADH dehydrogenase (ubiquinone) 1 beta subcomplex subunit 11 [K11351]
- NDUFB11 (102407654): NADH dehydrogenase [ubiquinone] 1 beta subcomplex subunit 11, mitochondrial [K11351]
- NDUFA12 (102401861): NADH dehydrogenase [ubiquinone] 1 alpha subcomplex subunit 12 [K11352]
- NDUFA13 (102413692): NADH dehydrogenase [ubiquinone] 1 alpha subcomplex subunit 13 [K11353]
- SIN3A (102408660): paired amphipathic helix protein Sin3a [K11644]
- AP2A1 (102392429): AP-2 complex subunit alpha-1 isoform X1 [K11824]
- AP2A2 (102411545): AP-2 complex subunit alpha-2 isoform X5 [K11824]
- AP2B1 (102395101): AP-2 complex subunit beta isoform X1 [K11825]
- 102397470: AP-2 complex subunit mu-1 [K11826]
- AP2M1 (102401930): AP-2 complex subunit mu isoform X2 [K11826]
- AP2S1 (102404038): AP-2 complex subunit sigma [K11827]
- DLG4 (102406488): disks large homolog 4 isoform X2 [K11828]
- RCOR1 (102405624): REST corepressor 1 [K11829]
- NRF1 (102411531): nuclear respiratory factor 1 [K11831]
- VDAC2 (102391970): voltage-dependent anion-selective channel protein 2 [K15040]
- VDAC3 (102400092): voltage-dependent anion-selective channel protein 3 isoform X2 [K15041]
- ACTR1A (102404466): alpha-centractin [K16575]
- ACTR1B (102407876): beta-centractin isoform X2 [K16575]
- ACTR10 (102391034): actin-related protein 10 [K16576]
- RB1CC1 (102412184): RB1-inducible coiled-coil protein 1 [K17589]
- ATG14 (102392566): beclin 1-associated autophagy-related key regulator isoform X2 [K17889]
- ATG2B (102392945): autophagy-related protein 2 homolog B isoform X1 [K17906]
- ATG2A (102414670): autophagy-related protein 2 homolog A isoform X2 [K17906]
- WIPI1 (102391221): WD repeat domain phosphoinositide-interacting protein 1 [K17908]
- WIPI2 (102411428): WD repeat domain phosphoinositide-interacting protein 2 isoform X1 [K17908]
- AMBRA1 (102409652): activating molecule in BECN1-regulated autophagy protein 1 isoform X1 [K17985]
- ATG101 (102392960): autophagy-related protein 101 [K19730]
- NRBF2 (102397292): nuclear receptor-binding factor 2 isoform X3 [K21246]
- ULK1 (102398206): serine/threonine-protein kinase ULK1 isoform X1 [K21357; EC 2.7.11.1]
